Organism: Rotaria socialis. Proteins placed by automatic annotation (unreviewed entries).

Sub-pathway: pyridoxal 5'-phosphate from pyridoxal
Step 1 of 1: pyridoxal kinase (EC 2.7.1.35). Genes: UJA718_LOCUS16574 (A0A820LVV7), UJA718_LOCUS29438 (A0A820YSH0)
  pyridoxal + ATP = pyridoxal 5'-phosphate + ADP + H(+) [RHEA:10224]
  pyridoxamine + ATP = pyridoxamine 5'-phosphate + ADP + H(+) [RHEA:25104]
  pyridoxine + ATP = pyridoxine 5'-phosphate + ADP + H(+) [RHEA:25108]

Not placed at a step:
Other members. Genes: UJA718_LOCUS12778 (A0A821KTD5)

Pathway: pyridoxal 5'-phosphate salvage (cofactor metabolism) in Rotaria socialis.
